Methylglyoxal degradation in Corchorus capsularis

Class: Secondary metabolite metabolism. Proteins placed by automatic annotation (unreviewed entries).

Sub-pathway: (R)-lactate from methylglyoxal
Step 1 of 2: lactoylglutathione lyase (EC 4.4.1.5). Genes: CCACVL1_23156 (A0A1R3GV37), CCACVL1_15389 (A0A1R3I2L5), CCACVL1_11849 (A0A1R3IJ71), CCACVL1_11758 (A0A1R3IJL4)
  (R)-S-lactoylglutathione = methylglyoxal + glutathione [RHEA:19069]

Not placed at a step:
Other members. Genes: CCACVL1_11378 (A0A1R3ILN9), CCACVL1_11381 (A0A1R3ILT0)
